# RNA biosynthesis > RNA polymerase II-dependent transcription > transcription co-activation > SAGA complex > DUB histone deubiquitinating module

Organism: Ananas comosus
Source: MapMan bin assignment (PLAZA 5.0)

RNA biosynthesis > RNA polymerase II-dependent transcription > transcription co-activation > SAGA complex > DUB histone deubiquitinating module > component SGF11 (2):
- Aco024333
- LOC109709458 (SAGA-associated factor 11 homolog)

RNA biosynthesis > RNA polymerase II-dependent transcription > transcription co-activation > SAGA complex > DUB histone deubiquitinating module > component UBP22 (2):
- Aco022402
- Aco018176

RNA biosynthesis > RNA polymerase II-dependent transcription > transcription co-activation > SAGA complex > DUB histone deubiquitinating module > component SUS1/ENY2 (2):
Aco006641, Aco023424

Identifier: 15.3.4.3.2
Parent bin: RNA biosynthesis > RNA polymerase II-dependent transcription > transcription co-activation > SAGA complex
Child terms with annotated genes: RNA biosynthesis > RNA polymerase II-dependent transcription > transcription co-activation > SAGA complex > DUB histone deubiquitinating module > component SGF11 (2); RNA biosynthesis > RNA polymerase II-dependent transcription > transcription co-activation > SAGA complex > DUB histone deubiquitinating module > component UBP22 (2); RNA biosynthesis > RNA polymerase II-dependent transcription > transcription co-activation > SAGA complex > DUB histone deubiquitinating module > component SUS1/ENY2 (2)
